EMBL GEMs Caminibacter mediatlanticus TB 2: Glycerophospholipid metabolism
Organism: Caminibacter mediatlanticus TB 2
81 reactions and 7 genes.
The model file names no subsystems; reactions are grouped by the subsystem or pathway that their identifiers have in BiGG, VMH, KEGG or MetaCyc, so a group may be only a fragment of its pathway.

reaction | equation | compartment | EC | gene rule | PMID
ACPPAT120: Acyl-(acyl carrier protein):phosphate acyltransferase (C12:0) | Dodecanoyl-ACP (n-C12:0ACP) + H+ + Phosphate → Acyl carrier protein + Dodecanoly-phosphate (n-C12:0) | cytosol | - | WP_007473524.1 | -
APG3PAT120: Acyl-phosphate:glycerol-3-phosphate acyltransferase (C12:0) | Dodecanoly-phosphate (n-C12:0) + Glycerol 3-phosphate → 1-dodecanoyl-sn-glycerol 3-phosphate + H+ + Phosphate | cytosol | - | WP_007474758.1 | -
AGPAT120: 1-tetradecanoyl-sn-glycerol 3-phosphate O-acyltransferase (n-C12:0) | 1-dodecanoyl-sn-glycerol 3-phosphate + Dodecanoyl-ACP (n-C12:0ACP) → Acyl carrier protein + 1,2-didodecanoyl-sn-glycerol 3-phosphate | cytosol | 2.3.1.51 | WP_007474774.1 | -
DASYN120: CDP-diacylglycerol synthetase (n-C12:0) | CTP + H+ + 1,2-didodecanoyl-sn-glycerol 3-phosphate → CDP-1,2-didodecanoylglycerol + Diphosphate | cytosol | 2.7.7.41 | WP_007473719.1 | -
PGSA120: Phosphatidylglycerol synthase (n-C12:0) | CDP-1,2-didodecanoylglycerol + Glycerol 3-phosphate → CMP + H+ + Phosphatidylglycerophosphate (didodecanoyl, n-C12:0) | cytosol | 2.7.8.5 | - | -
ACPPAT140: Acyl-(acyl carrier protein):phosphate acyltransferase (C14:0) | H+ + Myristoyl-ACP (n-C14:0ACP) + Phosphate → Acyl carrier protein + Tetradecanoyl-phosphate (n-C14:0) | cytosol | - | WP_007473524.1 | -
APG3PAT140: Acyl-phosphate:glycerol-3-phosphate acyltransferase (C14:0) | Glycerol 3-phosphate + Tetradecanoyl-phosphate (n-C14:0) → 1-tetradecanoyl-sn-glycerol 3-phosphate + H+ + Phosphate | cytosol | - | WP_007474758.1 | -
AGPAT140: 1-tetradecanoyl-sn-glycerol 3-phosphate O-acyltransferase (n-C14:0) | 1-tetradecanoyl-sn-glycerol 3-phosphate + Myristoyl-ACP (n-C14:0ACP) → Acyl carrier protein + 1,2-ditetradecanoyl-sn-glycerol 3-phosphate | cytosol | 2.3.1.51 | WP_007474774.1 | -
DASYN140: CDP-diacylglycerol synthetase (n-C14:0) | CTP + H+ + 1,2-ditetradecanoyl-sn-glycerol 3-phosphate → CDP-1,2-ditetradecanoylglycerol + Diphosphate | cytosol | 2.7.7.41 | WP_007473719.1 | -
PGSA140: Phosphatidylglycerol synthase (n-C14:0) | CDP-1,2-ditetradecanoylglycerol + Glycerol 3-phosphate → CMP + H+ + Phosphatidylglycerophosphate (ditetradecanoyl, n-C14:0) | cytosol | - | - | -
ACPPAT141: Acyl-(acyl carrier protein):phosphate acyltransferase (C14:1) | H+ + Phosphate + Cis-tetradec-7-enoyl-[acyl-carrier protein] (n-C14:1) → Acyl carrier protein + Tetradecanoyl-phosphate (n-C14:1) | cytosol | - | WP_007473524.1 | -
APH141: Acylphosphatase (C14:1) | H2O + Tetradecanoyl-phosphate (n-C14:1) → 2 H+ + Phosphate + Tetradecenoate (n-C14:1) | cytosol | - | - | -
2AGPEAT141: 2-acyl-glycerophospho-ethanolamine acyltransferase (n-C14:1) | 2-Acyl-sn-glycero-3-phosphoethanolamine (n-C14:1) + ATP + Tetradecenoate (n-C14:1) → AMP + Phosphatidylethanolamine (ditetradec-7-enoyl, n-C14:1) + Diphosphate | cytosol | - | - | -
ACPPAT160: Acyl-(acyl carrier protein):phosphate acyltransferase (C16:0) | H+ + Palmitoyl-ACP (n-C16:0ACP) + Phosphate → Acyl carrier protein + Hexadecanoyl-phosphate (n-C16:0) | cytosol | - | WP_007473524.1 | -
APG3PAT160: Acyl-phosphate:glycerol-3-phosphate acyltransferase (C16:0) | Glycerol 3-phosphate + Hexadecanoyl-phosphate (n-C16:0) → 1-hexadecanoyl-sn-glycerol 3-phosphate + H+ + Phosphate | cytosol | - | WP_007474758.1 | -
AGPAT160: 1-hexadecanoyl-sn-glycerol 3-phosphate O-acyltransferase (n-C16:0) | 1-hexadecanoyl-sn-glycerol 3-phosphate + Palmitoyl-ACP (n-C16:0ACP) → Acyl carrier protein + 1,2-dihexadecanoyl-sn-glycerol 3-phosphate | cytosol | 2.3.1.51 | WP_007474774.1 | -
DASYN160: CDP-diacylglycerol synthetase (n-C16:0) | CTP + H+ + 1,2-dihexadecanoyl-sn-glycerol 3-phosphate → CDP-1,2-dihexadecanoylglycerol + Diphosphate | cytosol | 2.7.7.41 | WP_007473719.1 | -
PSSA160: Phosphatidylserine syntase (n-C16:0) | CDP-1,2-dihexadecanoylglycerol + L-Serine → CMP + H+ + Phosphatidylserine (dihexadecanoyl, n-C16:0) | cytosol | 2.7.8.8 | - | -
PSD160: Phosphatidylserine decarboxylase (n-C16:0) | H+ + Phosphatidylserine (dihexadecanoyl, n-C16:0) → CO2 + Phosphatidylethanolamine (dihexadecanoyl, n-C16:0) | cytosol | 4.1.1.65 | WP_007474895.1 | -
ACPPAT161: Acyl-(acyl carrier protein):phosphate acyltransferase (C16:1) | H+ + Cis-hexadec-9-enoyl-[acyl-carrier protein] (n-C16:1) + Phosphate → Acyl carrier protein + Hexadecanoyl-phosphate (n-C16:1) | cytosol | - | WP_007473524.1 | -
APG3PAT161: Acyl-phosphate:glycerol-3-phosphate acyltransferase (C16:1) | Glycerol 3-phosphate + Hexadecanoyl-phosphate (n-C16:1) → 1-hexadec-9-enoyl-sn-glycerol 3-phosphate + H+ + Phosphate | cytosol | - | WP_007474758.1 | -
AGPAT161: 1-hexadec-7-enoyl-sn-glycerol 3-phosphate O-acyltransferase (n-C16:1) | 1-hexadec-9-enoyl-sn-glycerol 3-phosphate + Cis-hexadec-9-enoyl-[acyl-carrier protein] (n-C16:1) → Acyl carrier protein + 1,2-dihexadec-9-enoyl-sn-glycerol 3-phosphate | cytosol | 2.3.1.51 | WP_007474774.1 | -
DASYN161: CDP-diacylglycerol synthetase (n-C16:1) | CTP + H+ + 1,2-dihexadec-9-enoyl-sn-glycerol 3-phosphate → CDP-1,2-dihexadec-9-enoylglycerol + Diphosphate | cytosol | 2.7.7.41 | WP_007473719.1 | -
PGSA161: Phosphatidylglycerol synthase (n-C16:1) | CDP-1,2-dihexadec-9-enoylglycerol + Glycerol 3-phosphate → CMP + H+ + Phosphatidylglycerophosphate (dihexadec-9-enoyl, n-C16:1) | cytosol | 2.7.8.5 | - | -
PSSA161: Phosphatidylserine syntase (n-C16:1) | CDP-1,2-dihexadec-9-enoylglycerol + L-Serine → CMP + H+ + Phosphatidylserine (dihexadec-9-enoyl, n-C16:1) | cytosol | 2.7.8.8 | - | -
PSD161: Phosphatidylserine decarboxylase (n-C16:1) | H+ + Phosphatidylserine (dihexadec-9-enoyl, n-C16:1) → CO2 + Phosphatidylethanolamine (dihexadec-9enoyl, n-C16:1) | cytosol | 4.1.1.65 | WP_007474895.1 | -
ACPPAT180: Acyl-(acyl carrier protein):phosphate acyltransferase (C18:0) | H+ + Octadecanoyl-ACP (n-C18:0ACP) + Phosphate → Acyl carrier protein + Octadecanoyl-phosphate (n-C18:0) | cytosol | - | WP_007473524.1 | -
APG3PAT180: Acyl-phosphate:glycerol-3-phosphate acyltransferase (C18:0) | Glycerol 3-phosphate + Octadecanoyl-phosphate (n-C18:0) → 1-octadecanoyl-sn-glycerol 3-phosphate + H+ + Phosphate | cytosol | - | WP_007474758.1 | -
AGPAT180: 1-octadecanoyl-sn-glycerol 3-phosphate O-acyltransferase (n-C18:0) | 1-octadecanoyl-sn-glycerol 3-phosphate + Octadecanoyl-ACP (n-C18:0ACP) → Acyl carrier protein + 1,2-dioctadecanoyl-sn-glycerol 3-phosphate | cytosol | 2.3.1.51 | WP_007474774.1 | -
DASYN180: CDP-diacylglycerol synthetase (n-C18:0) | CTP + H+ + 1,2-dioctadecanoyl-sn-glycerol 3-phosphate → CDP-1,2-dioctadecanoylglycerol + Diphosphate | cytosol | 2.7.7.41 | WP_007473719.1 | -
PSSA180: Phosphatidylserine syntase (n-C18:0) | CDP-1,2-dioctadecanoylglycerol + L-Serine → CMP + H+ + Phosphatidylserine (dioctadecanoyl, n-C18:0) | cytosol | 2.7.8.8 | - | -
PSD180: Phosphatidylserine decarboxylase (n-C18:0) | H+ + Phosphatidylserine (dioctadecanoyl, n-C18:0) → CO2 + Phosphatidylethanolamine (dioctadecanoyl, n-C18:0) | cytosol | 4.1.1.65 | WP_007474895.1 | -
ACPPAT181: Acyl-(acyl carrier protein):phosphate acyltransferase (C18:1) | H+ + Cis-octadec-11-enoyl-[acyl-carrier protein] (n-C18:1) + Phosphate → Acyl carrier protein + Octadecanoyl-phosphate (n-C18:1) | cytosol | - | WP_007473524.1 | -
APG3PAT181: Acyl-phosphate:glycerol-3-phosphate acyltransferase (C18:1) | Glycerol 3-phosphate + Octadecanoyl-phosphate (n-C18:1) → 1-octadec-11-enoyl-sn-glycerol 3-phosphate + H+ + Phosphate | cytosol | - | WP_007474758.1 | -
AGPAT181: 1-octadec-7-enoyl-sn-glycerol 3-phosphate O-acyltransferase (n-C18:1) | 1-octadec-11-enoyl-sn-glycerol 3-phosphate + Cis-octadec-11-enoyl-[acyl-carrier protein] (n-C18:1) → Acyl carrier protein + 1,2-dioctadec-11-enoyl-sn-glycerol 3-phosphate | cytosol | 2.3.1.51 | WP_007474774.1 | -
DASYN181: CDP-diacylglycerol synthetase (n-C18:1) | CTP + H+ + 1,2-dioctadec-11-enoyl-sn-glycerol 3-phosphate → CDP-1,2-dioctadec-11-enoylglycerol + Diphosphate | cytosol | 2.7.7.41 | WP_007473719.1 | -
PSSA181: Phosphatidylserine syntase (n-C18:1) | CDP-1,2-dioctadec-11-enoylglycerol + L-Serine → CMP + H+ + Phosphatidylserine (dioctadec-11-enoyl, n-C18:1) | cytosol | 2.7.8.8 | - | -
PSD181: Phosphatidylserine decarboxylase (n-C18:1) | H+ + Phosphatidylserine (dioctadec-11-enoyl, n-C18:1) → CO2 + Phosphatidylethanolamine (dioctadec-11-enoyl, n-C18:1) | cytosol | 4.1.1.65 | WP_007474895.1 | -
LPLIPAL2A120: Lysophospholipase L2 (2-acylglycerophosphotidate, n-C12:0) | 2-dodecanoyl-sn-glycerol 3-phosphate + H2O → Dodecanoate (n-C12:0) + Glycerol 3-phosphate + 2 H+ | cytosol | 3.1.1.5 | - | -
2AGPEAT120: 2-acyl-glycerophospho-ethanolamine acyltransferase (n-C12:0) | 2-Acyl-sn-glycero-3-phosphoethanolamine (n-C12:0) + ATP + Dodecanoate (n-C12:0) → AMP + Phosphatidylethanolamine (didodecanoyl, n-C12:0) + Diphosphate | cytosol | - | - | -
2AGPGAT120: 2-acyl-glycerophospho-glycerol acyltransferase (n-C12:0) | 2-Acyl-sn-glycero-3-phosphoglycerol (n-C12:0) + ATP + Dodecanoate (n-C12:0) → AMP + Phosphatidylglycerol (didodecanoyl, n-C12:0) + Diphosphate | cytosol | - | - | -
G3PAT120: Glycerol-3-phosphate acyltransferase (C12:0) | Dodecanoyl-ACP (n-C12:0ACP) + Glycerol 3-phosphate → 1-dodecanoyl-sn-glycerol 3-phosphate + Acyl carrier protein | cytosol | 2.3.1.15 | WP_007473524.1 | -
G3PAT140: Glycerol-3-phosphate acyltransferase (C14:0) | Glycerol 3-phosphate + Myristoyl-ACP (n-C14:0ACP) → 1-tetradecanoyl-sn-glycerol 3-phosphate + Acyl carrier protein | cytosol | 2.3.1.15 | WP_007473524.1 | -
G3PAT160: Glycerol-3-phosphate acyltransferase (C16:0) | Glycerol 3-phosphate + Palmitoyl-ACP (n-C16:0ACP) → 1-hexadecanoyl-sn-glycerol 3-phosphate + Acyl carrier protein | cytosol | 2.3.1.15 | WP_007473524.1 | -
G3PAT161: Glycerol-3-phosphate acyltransferase (C16:1) | Glycerol 3-phosphate + Cis-hexadec-9-enoyl-[acyl-carrier protein] (n-C16:1) → 1-hexadec-9-enoyl-sn-glycerol 3-phosphate + Acyl carrier protein | cytosol | 2.3.1.15 | WP_007473524.1 | -
G3PAT180: Glycerol-3-phosphate acyltransferase (C18:0) | Glycerol 3-phosphate + Octadecanoyl-ACP (n-C18:0ACP) → 1-octadecanoyl-sn-glycerol 3-phosphate + Acyl carrier protein | cytosol | 2.3.1.15 | WP_007473524.1 | -
G3PAT181: Glycerol-3-phosphate acyltransferase (C18:1) | Glycerol 3-phosphate + Cis-octadec-11-enoyl-[acyl-carrier protein] (n-C18:1) → 1-octadec-11-enoyl-sn-glycerol 3-phosphate + Acyl carrier protein | cytosol | 2.3.1.15 | WP_007473524.1 | -
G3PD1: Glycerol-3-phosphate dehydrogenase (NAD) | Glycerol 3-phosphate + NAD+ ⇌ Dihydroxyacetone phosphate + H+ + NADH | cytosol | 1.1.1.94 | WP_007473161.1 | -
LPLIPAL2A140: Lysophospholipase L2 (2-acylglycerophosphotidate, n-C14:0) | 2-tetradecanoyl-sn-glycerol 3-phosphate + H2O → Glycerol 3-phosphate + 2 H+ + Tetradecanoate (n-C14:0) | cytosol | 3.1.1.5 | - | -
2AGPEAT140: 2-acyl-glycerophospho-ethanolamine acyltransferase (n-C14:0) | 2-Acyl-sn-glycero-3-phosphoethanolamine (n-C14:0) + ATP + Tetradecanoate (n-C14:0) → AMP + Phosphatidylethanolamine (ditetradecanoyl, n-C14:0) + Diphosphate | cytosol | - | - | -
2AGPGAT140: 2-acyl-glycerophospho-glycerol acyltransferase (n-C14:0) | 2-Acyl-sn-glycero-3-phosphoglycerol (n-C14:0) + ATP + Tetradecanoate (n-C14:0) → AMP + Phosphatidylglycerol (ditetradecanoyl, n-C14:0) + Diphosphate | cytosol | - | - | -
LPLIPAL2A160: Lysophospholipase L2 (2-acylglycerophosphotidate, n-C16:0) | 2-hexadecanoyl-sn-glycerol 3-phosphate + H2O → Glycerol 3-phosphate + 2 H+ + Hexadecanoate (n-C16:0) | cytosol | 3.1.1.5 | - | -
LPLIPAL2A180: Lysophospholipase L2 (2-acylglycerophosphotidate, n-C18:0) | 2-octadecanoyl-sn-glycerol 3-phosphate + H2O → Glycerol 3-phosphate + 2 H+ + Octadecanoate (n-C18:0) | cytosol | 3.1.1.5 | - | -
LPLIPAL2A181: Lysophospholipase L2 (2-acylglycerophosphotidate, n-C18:1) | 2-octadec-11-enoyl-sn-glycerol 3-phosphate + H2O → Glycerol 3-phosphate + 2 H+ + Octadecenoate (n-C18:1) | cytosol | - | - | -
LPLIPAL2E161: Lysophospholipase L2 (2-acylglycerophosphoethanolamine, n-C16:1) | 2-Acyl-sn-glycero-3-phosphoethanolamine (n-C16:1) + H2O → Sn-Glycero-3-phosphoethanolamine + H+ + Hexadecenoate (n-C16:1) | cytosol | - | - | -
GPDDA2: Glycerophosphodiester phosphodiesterase (Glycerophosphoethanolamine) | Sn-Glycero-3-phosphoethanolamine + H2O → Ethanolamine + Glycerol 3-phosphate + H+ | cytosol | 3.1.4.46 | WP_007474943.1 | -
LPLIPAL2G120: Lysophospholipase L2 (2-acylglycerophosphoglycerol, n-C12:0) | 2-Acyl-sn-glycero-3-phosphoglycerol (n-C12:0) + H2O → Dodecanoate (n-C12:0) + Glycerophosphoglycerol + H+ | cytosol | - | - | -
GPDDA4: Glycerophosphodiester phosphodiesterase (Glycerophosphoglycerol) | Glycerophosphoglycerol + H2O → Glycerol + Glycerol 3-phosphate + H+ | cytosol | 3.1.4.46 | WP_007474943.1 | -
LPLIPAL2G140: Lysophospholipase L2 (2-acylglycerophosphoglycerol, n-C14:0) | 2-Acyl-sn-glycero-3-phosphoglycerol (n-C14:0) + H2O → Glycerophosphoglycerol + H+ + Tetradecanoate (n-C14:0) | cytosol | - | - | -
LPLIPAL2G161: Lysophospholipase L2 (2-acylglycerophosphoglycerol, n-C16:1) | 2-Acyl-sn-glycero-3-phosphoglycerol (n-C16:1) + H2O → Glycerophosphoglycerol + H+ + Hexadecenoate (n-C16:1) | cytosol | - | - | -
PGPP120pp: Phosphatidylglycerol phosphate phosphatase (periplasm, n-C14:0) | H2O + Phosphatidylglycerophosphate (didodecanoyl, n-C12:0) → Phosphatidylglycerol (didodecanoyl, n-C12:0) + Phosphate | periplasm | 3.1.3.27 | - | -
PLIPA1G120pp: Phospholipase A1 (phosphatidylglycerol, n-C12:0) (periplasm) | H2O + Phosphatidylglycerol (didodecanoyl, n-C12:0) → 2-Acyl-sn-glycero-3-phosphoglycerol (n-C12:0) + Dodecanoate (n-C12:0) + H+ | periplasm | - | - | -
PGPP140pp: Phosphatidylglycerol phosphate phosphatase (periplasm, n-C14:0) | H2O + Phosphatidylglycerophosphate (ditetradecanoyl, n-C14:0) → Phosphatidylglycerol (ditetradecanoyl, n-C14:0) + Phosphate | periplasm | - | - | -
PLIPA1G140pp: Phospholipase A1 (phosphatidylglycerol, n-C14:0) (periplasm) | H2O + Phosphatidylglycerol (ditetradecanoyl, n-C14:0) → 2-Acyl-sn-glycero-3-phosphoglycerol (n-C14:0) + H+ + Tetradecanoate (n-C14:0) | periplasm | - | - | -
PGPP161pp: Phosphatidylglycerol phosphate phosphatase (periplasm, n-C16:1) | H2O + Phosphatidylglycerophosphate (dihexadec-9-enoyl, n-C16:1) → Phosphatidylglycerol (dihexadec-9-enoyl, n-C16:1) + Phosphate | periplasm | 3.1.3.27 | - | -
PLIPA1G161pp: Phospholipase A1 (phosphatidylglycerol, n-C16:1) (periplasm) | H2O + Phosphatidylglycerol (dihexadec-9-enoyl, n-C16:1) → 2-Acyl-sn-glycero-3-phosphoglycerol (n-C16:1) + H+ + Hexadecenoate (n-C16:1) | periplasm | - | - | -
PLIPA1A120pp: Phospholipase A1 (phosphatidate, n-C12:0) (periplasm) | H2O + 1,2-didodecanoyl-sn-glycerol 3-phosphate → 2-dodecanoyl-sn-glycerol 3-phosphate + Dodecanoate (n-C12:0) | periplasm | 3.1.1.32 | - | -
PLIPA1A140pp: Phospholipase A1 (phosphatidate, n-C14:0) (periplasm) | H2O + 1,2-ditetradecanoyl-sn-glycerol 3-phosphate → 2-tetradecanoyl-sn-glycerol 3-phosphate + Tetradecanoate (n-C14:0) | periplasm | 3.1.1.32 | - | -
PLIPA1A160pp: Phospholipase A1 (phosphatidate, n-C16:0) (periplasm) | H2O + 1,2-dihexadecanoyl-sn-glycerol 3-phosphate → 2-hexadecanoyl-sn-glycerol 3-phosphate + Hexadecanoate (n-C16:0) | periplasm | 3.1.1.32 | - | -
PLIPA1A180pp: Phospholipase A1 (phosphatidate, n-C18:0) (periplasm) | H2O + 1,2-dioctadecanoyl-sn-glycerol 3-phosphate → 2-octadecanoyl-sn-glycerol 3-phosphate + Octadecanoate (n-C18:0) | periplasm | 3.1.1.32 | - | -
PLIPA1A181pp: Phospholipase A1 (phosphatidate, n-C18:1) (periplasm) | H2O + 1,2-dioctadec-11-enoyl-sn-glycerol 3-phosphate → 2-octadec-11-enoyl-sn-glycerol 3-phosphate + Octadecenoate (n-C18:1) | periplasm | - | - | -
PLIPA1E120pp: Phospholipase A1 (phosphatidylethanolamine, n-C12:0) (periplasm) | H2O + Phosphatidylethanolamine (didodecanoyl, n-C12:0) → 2-Acyl-sn-glycero-3-phosphoethanolamine (n-C12:0) + Dodecanoate (n-C12:0) + H+ | periplasm | - | - | -
PLIPA1E140pp: Phospholipase A1 (phosphatidylethanolamine, n-C14:0) (periplasm) | H2O + Phosphatidylethanolamine (ditetradecanoyl, n-C14:0) → 2-Acyl-sn-glycero-3-phosphoethanolamine (n-C14:0) + H+ + Tetradecanoate (n-C14:0) | periplasm | - | - | -
PLIPA1E141pp: Phospholipase A1 (phosphatidylethanolamine, n-C14:1) (periplasm) | H2O + Phosphatidylethanolamine (ditetradec-7-enoyl, n-C14:1) → 2-Acyl-sn-glycero-3-phosphoethanolamine (n-C14:1) + H+ + Tetradecenoate (n-C14:1) | periplasm | - | - | -
PLIPA1E161pp: Phospholipase A1 (phosphatidylethanolamine, n-C16:1) (periplasm) | H2O + Phosphatidylethanolamine (dihexadec-9enoyl, n-C16:1) → 2-Acyl-sn-glycero-3-phosphoethanolamine (n-C16:1) + H+ + Hexadecenoate (n-C16:1) | periplasm | - | - | -
PLIPA2E160pp: Phospholipase A2 (phosphatidylethanolamine, n-C16:0) (periplasm) | H2O + Phosphatidylethanolamine (dihexadecanoyl, n-C16:0) → 1-Acyl-sn-glycero-3-phosphoethanolamine (n-C16:0) + H+ + Hexadecanoate (n-C16:0) | periplasm | - | - | -
LPLIPAL1E160pp: Lysophospholipase L1 (2-acylglycerophosphoethanolamine, n-C16:0) (periplasm) | 1-Acyl-sn-glycero-3-phosphoethanolamine (n-C16:0) + H2O → Sn-Glycero-3-phosphoethanolamine + H+ + Hexadecanoate (n-C16:0) | periplasm | - | - | -
PLIPA2E180pp: Phospholipase A2 (phosphatidylethanolamine, n-C18:0) (periplasm) | H2O + Phosphatidylethanolamine (dioctadecanoyl, n-C18:0) → 1-Acyl-sn-glycero-3-phosphoethanolamine (n-C18:0) + H+ + Octadecanoate (n-C18:0) | periplasm | - | - | -
LPLIPAL1E180pp: Lysophospholipase L1 (2-acylglycerophosphoethanolamine, n-C18:0) (periplasm) | 1-Acyl-sn-glycero-3-phosphoethanolamine (n-C18:0) + H2O → Sn-Glycero-3-phosphoethanolamine + H+ + Octadecanoate (n-C18:0) | periplasm | - | - | -
PLIPA2E181pp: Phospholipase A2 (phosphatidylethanolamine, n-C18:1) (periplasm) | H2O + Phosphatidylethanolamine (dioctadec-11-enoyl, n-C18:1) → 1-Acyl-sn-glycero-3-phosphoethanolamine (n-C18:1) + H+ + Octadecenoate (n-C18:1) | periplasm | - | - | -
LPLIPAL1E181pp: Lysophospholipase L1 (2-acylglycerophosphoethanolamine, n-C18:1) (periplasm) | 1-Acyl-sn-glycero-3-phosphoethanolamine (n-C18:1) + H2O → Sn-Glycero-3-phosphoethanolamine + H+ + Octadecenoate (n-C18:1) | periplasm | - | - | -

Genes: WP_007473524.1, WP_007474774.1, WP_007474758.1, WP_007473719.1, WP_007473161.1, WP_007474943.1, WP_007474895.1